Arginine and proline metabolism - Frankia alni
KEGG pathway fal00330
Organism: Frankia alni (Prokaryotes > Bacteria > Actinomycetota > Frankia)
Projected from a reference pathway through KEGG orthologs, so not all of it need apply to this organism.
Class: Metabolism > Amino acid metabolism

## Proline biosynthesis, glutamate => proline (module M00015, complete in this genome)
1. L-Glutamate => L-Glutamyl 5-phosphate. ATP + L-Glutamate <=> ADP + L-Glutamyl 5-phosphate (R00239, EC 2.7.2.11). Catalysed by glutamate 5-kinase: proB (FRAAL1928).
2. L-Glutamyl 5-phosphate => L-Glutamate 5-semialdehyde. L-Glutamate 5-semialdehyde + Orthophosphate + NADP+ <=> L-Glutamyl 5-phosphate + NADPH + H+ (R03313, EC 1.2.1.41). Catalysed by glutamate-5-semialdehyde dehydrogenase: proA (FRAAL1931).
3. L-Glutamate 5-semialdehyde <=> (S)-1-Pyrroline-5-carboxylate. L-Glutamate 5-semialdehyde <=> (S)-1-Pyrroline-5-carboxylate + H2O (R03314). Non-enzymatic.
4. (S)-1-Pyrroline-5-carboxylate <=> L-Proline. L-Proline + NADP+ <=> (S)-1-Pyrroline-5-carboxylate + NADPH + H+ (R01251, EC 1.5.1.2). Catalysed by pyrroline-5-carboxylate reductase: proC (FRAAL0974).

## Proline degradation, proline => glutamate (module M00970, complete in this genome)
1. L-Proline => (S)-1-Pyrroline-5-carboxylate. L-Proline + Quinone <=> (S)-1-Pyrroline-5-carboxylate + Hydroquinone (R01253, EC 1.5.5.2). Catalysed by proline dehydrogenase: FRAAL4348.
2. (S)-1-Pyrroline-5-carboxylate <=> L-Glutamate 5-semialdehyde. L-Glutamate 5-semialdehyde <=> (S)-1-Pyrroline-5-carboxylate + H2O (R03314). Non-enzymatic.
3. L-Glutamate 5-semialdehyde => L-Glutamate. L-Glutamate 5-semialdehyde + NADP+ + H2O <=> L-Glutamate + NADPH + H+ (R13148, EC 1.2.1.88). Catalysed by 1-pyrroline-5-carboxylate dehydrogenase: putA (FRAAL4347).

## Further reactions
  N4-Acetylaminobutanal => 4-Acetamidobutanoate. N4-Acetylaminobutanal + NAD+ + H2O <=> 4-Acetamidobutanoate + NADH + H+ (R05050, EC 1.2.1.3). Catalysed by aldehyde dehydrogenase (NAD+): FRAAL0315, FRAAL1388, FRAAL2632, FRAAL2896, aldH (FRAAL3375), FRAAL3552, FRAAL4114, FRAAL4196, FRAAL4757, FRAAL5273.
  (S)-1-Pyrroline-5-carboxylate <=> L-Proline. L-Proline + NAD+ <=> (S)-1-Pyrroline-5-carboxylate + NADH + H+ (R01248, EC 1.5.1.2). Catalysed by pyrroline-5-carboxylate reductase: proC.
  L-Arginine => L-Ornithine. L-Arginine + 2 H2O <=> L-Ornithine + CO2 + 2 Ammonia (R13308, EC 3.5.3.27). Catalysed by arginine dihydrolase: FRAAL4324.
  4-Guanidinobutanamide => 4-Guanidinobutanoate. 4-Guanidinobutanamide + H2O <=> 4-Guanidinobutanoate + Ammonia (R03180, EC 3.5.1.4). Catalysed by amidase: FRAAL0363, FRAAL3665, FRAAL4260, FRAAL6013, FRAAL6173.
  Agmatine => N-Carbamoylputrescine. Agmatine + H2O <=> N-Carbamoylputrescine + Ammonia (R01416, EC 3.5.3.12). Catalysed by agmatine deiminase: FRAAL0164.
  N-Carbamoylputrescine => Putrescine. N-Carbamoylputrescine + H2O <=> Putrescine + CO2 + Ammonia (R01152, EC 3.5.1.53). Catalysed by N-carbamoylputrescine amidase: FRAAL0165.
  4-Aminobutyraldehyde => 4-Aminobutanoate. 4-Aminobutyraldehyde + NADP+ + H2O <=> 4-Aminobutanoate + NADPH + H+ (R01986, EC 1.2.1.3). Catalysed by aldehyde dehydrogenase (NAD+): FRAAL0315, FRAAL1388, FRAAL2632, FRAAL2896, aldH, FRAAL3552, FRAAL4114, FRAAL4196, FRAAL4757, FRAAL5273.
  4-Aminobutyraldehyde => 4-Aminobutanoate. 4-Aminobutyraldehyde + NAD+ + H2O <=> 4-Aminobutanoate + NADH + H+ (R02549, EC 1.2.1.3). Catalysed by aldehyde dehydrogenase (NAD+): FRAAL0315, FRAAL1388, FRAAL2632, FRAAL2896, aldH, FRAAL3552, FRAAL4114, FRAAL4196, FRAAL4757, FRAAL5273.
  Creatinine <=> Creatine. Creatinine + H2O <=> Creatine (R01884, EC 3.5.2.10). Catalysed by creatinine amidohydrolase: FRAAL4257.
  Creatinine => N-Methylhydantoin. Creatinine + H2O <=> N-Methylhydantoin + Ammonia (R02922, EC 3.5.4.21). Catalysed by cytosine/creatinine deaminase: FRAAL4250.
  L-Glutamate 5-semialdehyde => L-Glutamate. L-Glutamate 5-semialdehyde + NAD+ + H2O <=> L-Glutamate + NADH + H+ (R00245, EC 1.2.1.88). Catalysed by 1-pyrroline-5-carboxylate dehydrogenase: putA.
  (S)-1-Pyrroline-5-carboxylate => L-Glutamate. (S)-1-Pyrroline-5-carboxylate + NAD+ + 2 H2O <=> L-Glutamate + NADH + H+ (R00707, EC 1.2.1.88). Catalysed by 1-pyrroline-5-carboxylate dehydrogenase: putA.
  L-1-Pyrroline-3-hydroxy-5-carboxylate => Hydroxyproline. Hydroxyproline + NAD+ <=> L-1-Pyrroline-3-hydroxy-5-carboxylate + NADH + H+ (R03291, EC 1.5.1.2). Catalysed by pyrroline-5-carboxylate reductase: proC.
  L-1-Pyrroline-3-hydroxy-5-carboxylate => Hydroxyproline. Hydroxyproline + NADP+ <=> L-1-Pyrroline-3-hydroxy-5-carboxylate + NADPH + H+ (R03293, EC 1.5.1.2). Catalysed by pyrroline-5-carboxylate reductase: proC.
  L-4-Hydroxyglutamate semialdehyde => L-erythro-4-Hydroxyglutamate. L-erythro-4-Hydroxyglutamate + NADH + H+ <=> L-4-Hydroxyglutamate semialdehyde + NAD+ + H2O (R05051, EC 1.2.1.88). Catalysed by 1-pyrroline-5-carboxylate dehydrogenase: putA.
  L-erythro-4-Hydroxyglutamate => (4R)-4-Hydroxy-2-oxoglutarate. L-erythro-4-Hydroxyglutamate + 2-Oxoglutarate <=> (4R)-4-Hydroxy-2-oxoglutarate + L-Glutamate (R05052, EC 2.6.1.1). Catalysed by aspartate aminotransferase: aspC (FRAAL1062).
  L-1-Pyrroline-3-hydroxy-5-carboxylate => L-erythro-4-Hydroxyglutamate. L-1-Pyrroline-3-hydroxy-5-carboxylate + NAD+ + 2 H2O <=> L-erythro-4-Hydroxyglutamate + NADH + H+ (R04444, EC 1.2.1.88). Catalysed by 1-pyrroline-5-carboxylate dehydrogenase: putA.
  L-1-Pyrroline-3-hydroxy-5-carboxylate => L-erythro-4-Hydroxyglutamate. L-1-Pyrroline-3-hydroxy-5-carboxylate + NADP+ + 2 H2O <=> L-erythro-4-Hydroxyglutamate + NADPH + H+ (R04445, EC 1.2.1.88). Catalysed by 1-pyrroline-5-carboxylate dehydrogenase: putA.
  Peptide => L-Proline. Peptide + H2O <=> L-Proline + Peptide (R00135, EC 3.4.11.5). Catalysed by proline iminopeptidase: pip (FRAAL0535), FRAAL5012.

## Other genes on the map
  FRAAL5090: conserved hypothetical protein [K28013; EC 4.3.1.12]

## Modules complete in this genome
  Proline biosynthesis, glutamate => proline (M00015)
  Proline degradation, proline => glutamate (M00970)
